Organism: Alkalimonas amylolytica. Proteins placed by automatic annotation (unreviewed entries).

Sub-pathway: KDO(2)-lipid A from CMP-3-deoxy-D-manno-octulosonate and lipid IV(A)
Step 3 of 4: Kdo2-lipid IVA acyltransferase (EC 2.3.1.241). Genes: lpxL (SAMN04488051_101314, A0A1H3XMQ4)
  an alpha-Kdo-(2->4)-alpha-Kdo-(2->6)-lipid IVA + a fatty acyl-[ACP] = an alpha-Kdo-(2->4)-alpha-Kdo-(2->6)-(acyl)-lipid IVA + holo-[ACP] [RHEA:69396]

Not placed at a step:
Other members. Genes: acpP (SAMN04488051_102520, A0A1H4A7W8)

Pathway: KDO(2)-lipid A biosynthesis (glycolipid biosynthesis) in Alkalimonas amylolytica.
